# RNA processing > organelle machinery > RNA modification > C-to-U RNA editing > PPR-type RNA editing factor activities > RNA editing factor (MEF21)

Organism: Cardamine hirsuta
Source: MapMan bin assignment (PLAZA 5.0)

Genes assigned to this bin (1):
- CARHR111120

Identifier: 16.11.3.3.4.16
Parent bin: RNA processing > organelle machinery > RNA modification > C-to-U RNA editing > PPR-type RNA editing factor activities
